A KEGG organism pathway
Organism: Micrococcus lylae (Prokaryotes > Bacteria > Actinomycetota > Micrococcus)
Projected from a reference pathway through KEGG orthologs, so not all of it need apply to this organism.

[Reaction sequence 1 (genes listed for only part of it)]
1) Chorismate <=> Isochorismate (R01717, EC 5.4.4.2). Catalysed by menaquinone-specific isochorismate synthase: CJ228_008280.
2) Isochorismate => 2-Succinyl-5-enolpyruvyl-6-hydroxy-3-cyclohexene-1-carboxylate. Isochorismate + 2-Oxoglutarate <=> 2-Succinyl-5-enolpyruvyl-6-hydroxy-3-cyclohexene-1-carboxylate + CO2 (R08165, EC 2.2.1.9). Catalysed by 2-succinyl-5-enolpyruvyl-6-hydroxy-3-cyclohexene-1-carboxylate synthase: menD (CJ228_006510).
3) 2-Succinyl-5-enolpyruvyl-6-hydroxy-3-cyclohexene-1-carboxylate => (1R,6R)-6-Hydroxy-2-succinylcyclohexa-2,4-diene-1-carboxylate. Reaction R08166. No gene is listed for this step.
4) (1R,6R)-6-Hydroxy-2-succinylcyclohexa-2,4-diene-1-carboxylate => 2-Succinylbenzoate. 2-Succinylbenzoate + H2O <=> (1R,6R)-6-Hydroxy-2-succinylcyclohexa-2,4-diene-1-carboxylate (R04031, EC 4.2.1.113). Catalysed by o-succinylbenzoate synthase: CJ228_006520.
5) 2-Succinylbenzoate => 2-Succinylbenzoyl-CoA. ATP + 2-Succinylbenzoate + CoA <=> AMP + Diphosphate + 2-Succinylbenzoyl-CoA (R04030, EC 6.2.1.26). Catalysed by o-succinylbenzoate---CoA ligase: CJ228_006615.
6) 2-Succinylbenzoyl-CoA <=> 1,4-Dihydroxy-2-naphthoyl-CoA. 2-Succinylbenzoyl-CoA <=> 1,4-Dihydroxy-2-naphthoyl-CoA + H2O (R07263, EC 4.1.3.36). Catalysed by naphthoate synthase: CJ228_006605.
7) 1,4-Dihydroxy-2-naphthoyl-CoA => 1,4-Dihydroxy-2-naphthoate. Reaction R07262. No gene is listed for this step.
8) 1,4-Dihydroxy-2-naphthoate + all-trans-Polyprenyl diphosphate => Demethylmenaquinol. all-trans-Polyprenyl diphosphate + 1,4-Dihydroxy-2-naphthoate <=> Demethylmenaquinol + Diphosphate + CO2 (R10757, EC 2.5.1.74). Catalysed by 1,4-dihydroxy-2-naphthoate polyprenyltransferase: CJ228_006625.
9) Demethylmenaquinol => Menaquinol. Demethylmenaquinol + S-Adenosyl-L-methionine <=> Menaquinol + S-Adenosyl-L-homocysteine (R09736, EC 2.1.1.163). Catalysed by demethylmenaquinone methyltransferase / 2-methoxy-6-polyprenyl-1,4-benzoquinol methylase: CJ228_008625.

[Further reactions]
- 2-Methoxy-6-all-trans-polyprenyl-1,4-benzoquinol => 5-Methoxy-2-methyl-3-(all-trans-polyprenyl)benzene-1,4-diol. S-Adenosyl-L-methionine + 2-Methoxy-6-all-trans-polyprenyl-1,4-benzoquinol <=> S-Adenosyl-L-homocysteine + 5-Methoxy-2-methyl-3-(all-trans-polyprenyl)benzene-1,4-diol (R09737, EC 2.1.1.201). Catalysed by demethylmenaquinone methyltransferase / 2-methoxy-6-polyprenyl-1,4-benzoquinol methylase: CJ228_008625.
- 2-Polyprenyl-6-methoxy-1,4-benzoquinone + S-Adenosyl-L-methionine <=> 2-Polyprenyl-3-methyl-6-methoxy-1,4-benzoquinone + S-Adenosyl-L-homocysteine (R08774). Catalysed by demethylmenaquinone methyltransferase / 2-methoxy-6-polyprenyl-1,4-benzoquinol methylase: CJ228_008625.

[Compounds on the reference map, across all species]
L-Tyrosine; 4-Hydroxybenzoate; p-Coumaroyl-CoA; Chorismate; Geranyl diphosphate; Geranylgeranyl diphosphate; Ubiquinol; trans-Cinnamate; Homogentisate; 4-Coumarate; Menaquinone; Isochorismate; 3-(4-Hydroxyphenyl)pyruvate; Phylloquinone; alpha-Tocopherol; gamma-Tocopherol; 2-Succinylbenzoate; 4-Hydroxybenzoyl-CoA; 2-Succinylbenzoyl-CoA; Phylloquinol; 1,4-Dihydroxy-2-naphthoate; (R)-3-(4-Hydroxyphenyl)lactate; 4-(beta-D-Glucosyloxy)benzoate; all-trans-Nonaprenyl diphosphate; Phytyl diphosphate; 2-Polyprenylphenol; (1R,6R)-6-Hydroxy-2-succinylcyclohexa-2,4-diene-1-carboxylate; Menaquinol; all-trans-Polyprenyl diphosphate; 4-Hydroxy-3-polyprenylbenzoate; Vitamin K1 epoxide; Spirodilactone; Geranylhydroquinone; 2-Phytyl-1,4-naphthoquinone; delta-Tocopherol; beta-Tocopherol; alpha-Tocotrienol; beta-Tocotrienol; gamma-Tocotrienol; delta-Tocotrienol; 1,4-Dihydroxy-2-naphthoyl-CoA; 2-Methyl-6-phytylquinol; 2,3-Dimethyl-5-phytylquinol; 2-Succinyl-5-enolpyruvyl-6-hydroxy-3-cyclohexene-1-carboxylate; Plastoquinol-9; Futalosine; Dehypoxanthine futalosine; Cyclic dehypoxanthine futalosine; 1,4-Dihydroxy-6-naphthoate; Shikonin; 2-Polyprenyl-6-hydroxyphenol; 2-Polyprenyl-6-methoxyphenol; 3,4-Dihydroxy-5-polyprenylbenzoate; 3-Methoxy-4-hydroxy-5-polyprenylbenzoate; 2-Methyl-6-solanyl-1,4-benzoquinol; Geranyl-hydroxybenzoate; 3''-Hydroxy-geranylhydroquinone; Deoxyshikonin; Dihydroechinofuran; Dihydroshikonofuran; Demethylmenaquinol; 2-Methoxy-6-all-trans-polyprenyl-1,4-benzoquinol; 5-Methoxy-2-methyl-3-(all-trans-polyprenyl)benzene-1,4-diol; 2,3-Epoxymenaquinone; 6-Geranylgeranyl-2-methylbenzene-1,4-diol; 6-Geranylgeranyl-2,3-dimethylbenzene-1,4-diol; 3-[(1-Carboxyvinyl)oxy]benzoate; 6-Amino-6-deoxyfutalosine; Demethylphylloquinol; 3-Demethylubiquinol; 2-Carboxy-1,4-naphthoquinone

The pathway described above: Ubiquinone and other terpenoid-quinone biosynthesis - Micrococcus lylae
KEGG pathway mly00130
Class: Metabolism > Metabolism of cofactors and vitamins

Ubiquinone (UQ), also called coenzyme Q, and plastoquinone (PQ) are electron carriers in oxidative phosphorylation and photosynthesis, respectively. The quinoid nucleus of ubiquinone is derived from the shikimate pathway; 4-hydroxybenzoate is directly formed from chorismate in bacteria, while it can be formed from either chorismate or tyrosine in yeast. The following biosynthesis of terpenoid moiety involves reactions of prenylation, decarboxylation, and three hydroxylations alternating with three methylations. The order of these reactions are somewhat different between bacteria and yeast. Phylloquinone (vitamin K1), menaquinone (vitamin K2), and tocopherol (vitamin E) are fat-soluble vitamins. Phylloquinone is a compound present in all photosynthetic plants serving as a cofactor for photosystem I-mediated electron transport. Menaquinone is an obligatory component of the electron-transfer pathway in bacteria.

[Related pathways]
- Oxidative phosphorylation; Phenylalanine, tyrosine and tryptophan biosynthesis; Terpenoid backbone biosynthesis
